ABC transporters - Piscirickettsia salmonis
KEGG pathway psal02010
Organism: Piscirickettsia salmonis (Prokaryotes > Bacteria > other Gammaproteobacteria > Piscirickettsia)
Derived from the reference map by orthology, which does not show that the pathway is active here.
Class: Environmental Information Processing > Membrane transport

[Interactions and regulation (reference wiring, genes placed by orthology)]
- Lipoprotein is linked to the complex of PSLF89_2468 [lolD] + PSLF89_2469 [lolC_E_F] (relation type not given).
- Lipopolysaccharide is linked to the complex of PSLF89_3093 [lptB] + PSLF89_1759 [lptG] + PSLF89_1758 [lptF] (relation type not given).
- Maltose/Maltodextrin is linked to PSLF89_1310 [malK] (relation type not given).
- Betaine/Choline/L-Proline is linked to PSLF89_2333 [proX]/PSLF89_2334 [proX] (relation type not given).
- Galactose oligosaccharide/Cyclomaltodextrin/Maltodextrin is linked to PSLF89_1310 [malK] (relation type not given).
- Mannitol/D-Sorbitol is linked to PSLF89_1310 [malK] (relation type not given).
- D-Methionine is linked to the complex of PSLF89_3164 [metN] + PSLF89_3162 [metI]/PSLF89_3163 [metI] (relation type not given).
- Oligopeptide is linked to the complex of PSLF89_719 [oppF]/PSLF89_687 [oppF] + PSLF89_690 [oppC] (relation type not given).
- alpha,alpha-Trehalose/Maltose is linked to PSLF89_1310 [malK] (relation type not given).
- Phospholipid is linked to the complex of PSLF89_3089 [mlaF] + PSLF89_3088 [mlaE] + PSLF89_3086 [mlaC] + PSLF89_3087 [mlaD] + PSLF89_3085 [mlaB] (relation type not given).
- Fe(III)hydroxamate is linked to the complex of PSLF89_1996 [fhuD] + PSLF89_1997 [fhuB] (relation type not given).

[Genes]
- PSLF89_2333: glycine/betaine ABC transporter substrate-binding protein [K02002]
- PSLF89_2334: glycine/betaine ABC transporter substrate-binding protein [K02002]
- PSLF89_1310: ABC transporter family protein [K10111; EC 7.5.2.-]
- PSLF89_3086: toluene tolerance protein [K07323]
- PSLF89_3087: outer membrane lipid asymmetry maintenance protein MlaD [K02067]
- PSLF89_3088: ABC transporter permease [K02066]
- PSLF89_3085: sulfate transporter [K07122]
- PSLF89_3089: ABC transporter ATP-binding protein [K02065]
- PSLF89_3162: D-methionine-binding lipoprotein metQ [K02072]
- PSLF89_3163: methionine ABC transporter permease [K02072]
- PSLF89_3164: methionine ABC transporter ATP-binding protein [K02071]
- PSLF89_690: peptide ABC transporter permease [K15582]
- PSLF89_719: peptide ABC transporter ATP-binding protein [K10823]
- PSLF89_687: peptide ABC transporter ATP-binding protein [K10823]
- PSLF89_1996: hypothetical protein [K23227]
- PSLF89_1997: fecCD transport family protein [K23228]
- PSLF89_2469: cell division protein FtsX [K09808]
- PSLF89_2468: lipoprotein ABC transporter ATP-binding protein [K09810; EC 7.6.2.-]
- PSLF89_1758: LPS export ABC transporter permease LptF [K07091]
- PSLF89_1759: LPS export ABC transporter permease LptG [K11720]
- PSLF89_3093: LPS export ABC transporter ATP-binding protein [K06861; EC 7.5.2.5]
- PSLF89_1081: hypothetical protein [K09811]
- PSLF89_1082: cell division ATP-binding protein FtsE [K09812]
- PSLF89_2216: lipid A export permease/ATP-binding protein MsbA [K11085; EC 7.5.2.6]
- PSLF89_1372: ABC transporter family protein [K12541]
- PSLF89_1371: ABC transporter family protein [K12541]
- PSLF89_1422: ABC transporter [K16012]
- PSLF89_1421: ABC transporter [K16013]
- PSLF89_2824: ABC transporter family protein [K02471]
